Organism: Aequorivita sublithincola DSM 14238. Proteins placed by automatic annotation (unreviewed entries).

Sub-pathway: 1-deoxy-D-xylulose 5-phosphate from D-glyceraldehyde 3-phosphate and pyruvate
Step 1 of 1: 1-deoxy-D-xylulose-5-phosphate synthase (EC 2.2.1.7). Genes: dxs (Aeqsu_1038, I3YU69)
  D-glyceraldehyde 3-phosphate + pyruvate + H(+) = 1-deoxy-D-xylulose 5-phosphate + CO2 [RHEA:12605]

Pathway: 1-deoxy-D-xylulose 5-phosphate biosynthesis (metabolic intermediate biosynthesis) in Aequorivita sublithincola DSM 14238.
